MapMan bin: Protein biosynthesis > ribosome biogenesis > large ribosomal subunit (LSU) > LSU proteome > component RPL13
Species: Cenchrus purpureus
Database: MapMan bin assignment (PLAZA 5.0)
Identifier: 17.1.2.1.13
Parent bin: Protein biosynthesis > ribosome biogenesis > large ribosomal subunit (LSU) > LSU proteome

Genes assigned to this bin (6):
GWHGAORA019331, GWHGAORA044398, GWHGAORA032029, GWHGAORA032033, GWHGAORA051294, GWHGAORA044393
